Benzoate degradation in Serratia fonticola RB 25
Subsystem of AGORA2 Serratia fonticola RB 25, a genome-scale metabolic model of Serratia fonticola RB 25, version 2.01. It holds 10 reactions and 14 genes.

reaction | equation | compartment | EC | gene rule | PMID
2-Oxo-2,5-dihydrofuran-5-acetate delta3-delat2-isomerase | Muconolactone <-> 5-Oxo-4,5-dihydrofuran-2-acetate | cytosol | 5.3.3.4 | g.214943.CDS.11 | -
3-oxoadipate enol-lactone hydrolase | 5-Oxo-4,5-dihydrofuran-2-acetate + H2O -> 3-Oxoadipate + H+ | cytosol | 3.1.1.24 | g.214943.CDS.199 or g.214943.CDS.3755 | -
4-oxalocrotonate tautomerase | 2-Hydroxymuconate <-> 4-Oxalocrotonate | cytosol | 5.3.2.6 | g.214943.CDS.2789 | -
protocatechuate 3,4-dioxygenase | Protocatechuate + O2 -> 3-Carboxy-cis,cis-muconate + 2 H+ | cytosol | 1.13.11.3 | g.214943.CDS.129 or g.214943.CDS.736 | -
2-Carboxy-2,5-dihydro-5-oxofuran-2-acetate lyase (decyclizing) | 2-Carboxy-2,5-dihydro-5-oxofuran-2-acetate <-> 3-Carboxy-cis,cis-muconate + H+ | cytosol | 5.5.1.2 | g.214943.CDS.666 or g.214943.CDS.2560 | -
benzoate 1,2-dioxygenase | benzoate + H+ + NADH + O2 -> cis-1,2-dihydroxycyclohexa-3,5-diene-1-carboxylate + NAD+ | cytosol | 1.14.12.10 | g.214943.CDS.870 | -
Benzoate 1,2-dioxygenase, NADP | benzoate + H+ + NADPH + O2 -> cis-1,2-dihydroxycyclohexa-3,5-diene-1-carboxylate + NADP+ | cytosol | 1.14.12.10 | g.214943.CDS.870 | -
catechol 1,2-dioxygenase | Catechol + O2 -> cis,cis-Muconate + H+ | cytosol | 1.13.11.1 | g.214943.CDS.794 or g.214943.CDS.794 | -
muconate cycloisomerase | cis,cis-Muconate + H+ <-> mucolactone | cytosol | 5.5.1.1 | g.214943.CDS.866 | -
4-carboxymuconolactone decarboxylase | 2-Carboxy-2,5-dihydro-5-oxofuran-2-acetate + H+ -> 5-Oxo-4,5-dihydrofuran-2-acetate + CO2 | cytosol | 4.1.1.44 | g.214943.CDS.4571 or g.214943.CDS.3734 or g.214943.CDS.806 | -

Genes: g.214943.CDS.11, g.214943.CDS.2789, g.214943.CDS.129, g.214943.CDS.736, g.214943.CDS.870, g.214943.CDS.794, g.214943.CDS.4571, g.214943.CDS.3734, g.214943.CDS.806, g.214943.CDS.866, g.214943.CDS.199, g.214943.CDS.3755, g.214943.CDS.666, g.214943.CDS.2560